MapMan bin: Photosynthesis > photorespiration > glycine decarboxylase complex > lipoamide-containing component H-protein
Species: Daucus carota
Database: MapMan bin assignment (PLAZA 5.0)
Identifier: 1.3.4.4
Parent bin: Photosynthesis > photorespiration > glycine decarboxylase complex

Genes assigned to this bin (4):
DCAR_001318, DCAR_004330, DCAR_005610, DCAR_008288
